L-proline degradation into L-glutamate in Colletotrichum incanum

Class: Amino-acid degradation. Proteins placed by automatic annotation (unreviewed entries).

Sub-pathway: L-glutamate from L-proline
Step 2 of 2: L-glutamate gamma-semialdehyde dehydrogenase (EC 1.2.1.88). Genes: CI238_02819 (A0A161XZG5), CI238_11799 (A0A162N852)
  L-glutamate 5-semialdehyde + NAD(+) + H2O = L-glutamate + NADH + 2 H(+) [RHEA:30235]
